Ribosome - Mycobacteroides immunogenum
KEGG pathway miz03010
Organism: Mycobacteroides immunogenum (Prokaryotes > Bacteria > Actinomycetota > Mycobacteroides)
Derived from the reference map by orthology, which does not show that the pathway is active here.
Class: Genetic Information Processing > Translation

Genes
  BAB75_06395: 16S ribosomal RNA [K01977]
  BAB75_07870: 16S ribosomal RNA [K01977]
  BAB75_06400: 23S ribosomal RNA [K01980]
  BAB75_07875: 23S ribosomal RNA [K01980]
  rrf (BAB75_06405): 5S ribosomal RNA [K01985]
  rrf (BAB75_07880): 5S ribosomal RNA [K01985]
  BAB75_12270: 30S ribosomal protein S1 [K02945]
  BAB75_17105: 30S ribosomal protein S2 [K02967]
  BAB75_21820: 30S ribosomal protein S3 [K02982]
  BAB75_21475: 30S ribosomal protein S4 [K02986]
  BAB75_21725: 30S ribosomal protein S5 [K02988]
  BAB75_27270: 30S ribosomal protein S6 [K02990]
  BAB75_21990: 30S ribosomal protein S7 [K02992]
  BAB75_21740: 30S ribosomal protein S8 [K02994]
  BAB75_21375: 30S ribosomal protein S9 [K02996]
  BAB75_21855: 30S ribosomal protein S10 [K02946]
  BAB75_21480: 30S ribosomal protein S11 [K02948]
  BAB75_21995: 30S ribosomal protein S12 [K02950]
  BAB75_21485: 30S ribosomal protein S13 [K02952]
  BAB75_02165: 30S ribosomal protein S14 [K02954]
  rpsN (BAB75_21770): 30S ribosomal protein S14 [K02954]
  BAB75_16700: 30S ribosomal protein S15 [K02956]
  BAB75_17265: 30S ribosomal protein S16 [K02959]
  BAB75_21805: 30S ribosomal protein S17 [K02961]
  BAB75_02160: 30S ribosomal protein S18 [K02963]
  BAB75_27260: 30S ribosomal protein S18 [K02963]
  BAB75_21830: 30S ribosomal protein S19 [K02965]
  BAB75_08850: 30S ribosomal protein S20 [K02968]
  BAB75_22200: 50S ribosomal protein L1 [K02863]
  BAB75_21835: 50S ribosomal protein L2 [K02886]
  BAB75_21850: 50S ribosomal protein L3 [K02906]
  BAB75_21845: 50S ribosomal protein L4 [K02926]
  BAB75_21775: 50S ribosomal protein L5 [K02931]
  BAB75_21735: 50S ribosomal protein L6 [K02933]
  BAB75_27255: 50S ribosomal protein L9 [K02939]
  BAB75_22110: 50S ribosomal protein L10 [K02864]
  BAB75_22205: 50S ribosomal protein L11 [K02867]
  BAB75_22105: 50S ribosomal protein L7/L12 [K02935]
  BAB75_21380: 50S ribosomal protein L13 [K02871]
  BAB75_21785: 50S ribosomal protein L14 [K02874]
  BAB75_21715: 50S ribosomal protein L15 [K02876]
  BAB75_21815: 50S ribosomal protein L16 [K02878]
  BAB75_21465: 50S ribosomal protein L17 [K02879]
  BAB75_21730: 50S ribosomal protein L18 [K02881]
  BAB75_17240: 50S ribosomal protein L19 [K02884]
  BAB75_12395: 50S ribosomal protein L20 [K02887]
  BAB75_08730: 50S ribosomal protein L21 [K02888]
  BAB75_21825: 50S ribosomal protein L22 [K02890]
  BAB75_21840: 50S ribosomal protein L23 [K02892]
  BAB75_21780: 50S ribosomal protein L24 [K02895]
  BAB75_06070: 50S ribosomal protein L25/general stress protein Ctc [K02897]
  BAB75_08735: 50S ribosomal protein L27 [K02899]
  BAB75_02175: 50S ribosomal protein L28 [K02902]
  BAB75_17515: 50S ribosomal protein L28 [K02902]
  BAB75_21810: 50S ribosomal protein L29 [K02904]
  BAB75_21720: 50S ribosomal protein L30 [K02907]
  BAB75_02185: 50S ribosomal protein L31 [K02909]
  BAB75_07785: 50S ribosomal protein L31 [K02909]
  BAB75_05730: 50S ribosomal protein L32 [K02911]
  BAB75_02170: 50S ribosomal protein L33 [K02913]
  BAB75_22240: 50S ribosomal protein L33 [K02913]
  BAB75_27525: 50S ribosomal protein L34 [K02914]
  BAB75_12390: 50S ribosomal protein L35 [K02916]
  BAB75_21490: 50S ribosomal protein L36 [K02919]
